Organism: Ulvibacter litoralis. Proteins placed by automatic annotation (unreviewed entries).

Sub-pathway: GMP from XMP (L-Gln route)
Step 1 of 1: GMP synthase (glutamine-hydrolyzing) (EC 6.3.5.2). Genes: guaA (SAMN05421855_1074, A0A1G7ITD7)
  XMP + L-glutamine + ATP + H2O = GMP + L-glutamate + AMP + diphosphate + 2 H(+) [RHEA:11680]

Pathway: GMP biosynthesis (purine metabolism) in Ulvibacter litoralis.
